EMBL GEMs Lactobacillus paucivorans DSM 22467: Cell Envelope Biosynthesis
Organism: Lactobacillus paucivorans DSM 22467
102 reactions and 26 genes.
The model file names no subsystems; reactions are grouped by the subsystem or pathway that their identifiers have in BiGG, VMH, KEGG or MetaCyc, so a group may be only a fragment of its pathway.

1. 3-oxoacyl-[acyl-carrier-protein] reductase (n-C4:0) (3OAR40), EC 1.1.1.100
   Acetoacetyl-ACP + H+ + Nicotinamide adenine dinucleotide phosphate - reduced ⇌ (3R)-3-Hydroxyacyl-[acyl-carrier protein] + Nicotinamide adenine dinucleotide phosphate  (cytosol)
   Genes: WP_056973854.1

2. 3-hydroxyacyl-[acyl-carrier-protein] dehydratase (n-C4:0) (3HAD40), EC 4.2.1.58
   (3R)-3-Hydroxyacyl-[acyl-carrier protein] → But-2-enoyl-[acyl-carrier protein] + H2O  (cytosol)
   Genes: WP_056973862.1

3. Enoyl-[acyl-carrier-protein] reductase (NADH) (n-C4:0) (EAR40x), EC 2.3.1.-
   But-2-enoyl-[acyl-carrier protein] + H+ + Nicotinamide adenine dinucleotide - reduced → Butyryl-ACP (n-C4:0ACP) + Nicotinamide adenine dinucleotide  (cytosol)
   Genes: WP_056973839.1

4. 3-oxoacyl-[acyl-carrier-protein] synthase (n-C6:0) (3OAS60), EC 2.3.1.86
   Butyryl-ACP (n-C4:0ACP) + H+ + Malonyl-[acyl-carrier protein] → 3-Oxohexanoyl-[acyl-carrier protein] + Acyl carrier protein + CO2  (cytosol)
   Genes: WP_056973858.1 or WP_057877457.1

5. 3-oxoacyl-[acyl-carrier-protein] reductase (n-C6:0) (3OAR60), EC 2.3.1.86
   3-Oxohexanoyl-[acyl-carrier protein] + H+ + Nicotinamide adenine dinucleotide phosphate - reduced ⇌ (R)-3-Hydroxyhexanoyl-[acyl-carrier protein] + Nicotinamide adenine dinucleotide phosphate  (cytosol)
   Genes: WP_056973854.1

6. 3-hydroxyacyl-[acyl-carrier-protein] dehydratase (n-C6:0) (3HAD60), EC 4.2.1.59
   (R)-3-Hydroxyhexanoyl-[acyl-carrier protein] → H2O + Trans-Hex-2-enoyl-[acyl-carrier protein]  (cytosol)
   Genes: WP_056973862.1

7. Enoyl-[acyl-carrier-protein] reductase (NADH) (n-C6:0) (EAR60x), EC 2.3.1.-
   H+ + Nicotinamide adenine dinucleotide - reduced + Trans-Hex-2-enoyl-[acyl-carrier protein] → Hexanoyl-ACP (n-C6:0ACP) + Nicotinamide adenine dinucleotide  (cytosol)
   Genes: WP_056973839.1

8. 3-oxoacyl-[acyl-carrier-protein] synthase (n-C8:0) (3OAS80), EC 2.3.1.86
   H+ + Hexanoyl-ACP (n-C6:0ACP) + Malonyl-[acyl-carrier protein] → 3-Oxooctanoyl-[acyl-carrier protein] + Acyl carrier protein + CO2  (cytosol)
   Genes: WP_056973858.1 or WP_057877457.1

9. 3-oxoacyl-[acyl-carrier-protein] reductase (n-C8:0) (3OAR80), EC 2.3.1.86
   3-Oxooctanoyl-[acyl-carrier protein] + H+ + Nicotinamide adenine dinucleotide phosphate - reduced ⇌ (R)-3-Hydroxyoctanoyl-[acyl-carrier protein] + Nicotinamide adenine dinucleotide phosphate  (cytosol)
   Genes: WP_056973854.1

10. 3-hydroxyacyl-[acyl-carrier-protein] dehydratase (n-C8:0) (3HAD80), EC 4.2.1.59
   (R)-3-Hydroxyoctanoyl-[acyl-carrier protein] → H2O + Trans-Oct-2-enoyl-[acyl-carrier protein]  (cytosol)
   Genes: WP_056973862.1

11. Enoyl-[acyl-carrier-protein] reductase (NADH) (n-C8:0) (EAR80x), EC 2.3.1.-
   H+ + Nicotinamide adenine dinucleotide - reduced + Trans-Oct-2-enoyl-[acyl-carrier protein] → Nicotinamide adenine dinucleotide + Octanoyl-ACP (n-C8:0ACP)  (cytosol)
   Genes: WP_056973839.1

12. 3-oxoacyl-[acyl-carrier-protein] synthase (n-C10:0) (3OAS100), EC 2.3.1.86
   H+ + Malonyl-[acyl-carrier protein] + Octanoyl-ACP (n-C8:0ACP) → 3-Oxodecanoyl-[acyl-carrier protein] + Acyl carrier protein + CO2  (cytosol)
   Genes: WP_056973858.1 or WP_057877457.1

13. 3-oxoacyl-[acyl-carrier-protein] reductase (n-C10:0) (3OAR100), EC 2.3.1.86
   3-Oxodecanoyl-[acyl-carrier protein] + H+ + Nicotinamide adenine dinucleotide phosphate - reduced ⇌ (R)-3-Hydroxydecanoyl-[acyl-carrier protein] + Nicotinamide adenine dinucleotide phosphate  (cytosol)
   Genes: WP_056973854.1

14. 3-hydroxyacyl-[acyl-carrier-protein] dehydratase (n-C10:0) (3HAD100), EC 4.2.1.59
   (R)-3-Hydroxydecanoyl-[acyl-carrier protein] → H2O + Trans-Dec-2-enoyl-[acyl-carrier protein]  (cytosol)
   Genes: WP_056973862.1

15. Enoyl-[acyl-carrier-protein] reductase (NADH) (n-C10:0) (EAR100x), EC 2.3.1.-
   H+ + Nicotinamide adenine dinucleotide - reduced + Trans-Dec-2-enoyl-[acyl-carrier protein] → Decanoyl-ACP (n-C10:0ACP) + Nicotinamide adenine dinucleotide  (cytosol)
   Genes: WP_056973839.1

16. 3-oxoacyl-[acyl-carrier-protein] synthase (n-C12:0) (3OAS120), EC 2.3.1.86
   Decanoyl-ACP (n-C10:0ACP) + H+ + Malonyl-[acyl-carrier protein] → 3-Oxododecanoyl-[acyl-carrier protein] + Acyl carrier protein + CO2  (cytosol)
   Genes: WP_056973858.1 or WP_057877457.1

17. 3-oxoacyl-[acyl-carrier-protein] reductase (n-C12:0) (3OAR120), EC 2.3.1.86
   3-Oxododecanoyl-[acyl-carrier protein] + H+ + Nicotinamide adenine dinucleotide phosphate - reduced ⇌ (R)-3-Hydroxydodecanoyl-[acyl-carrier protein] + Nicotinamide adenine dinucleotide phosphate  (cytosol)
   Genes: WP_056973854.1

18. 3-hydroxyacyl-[acyl-carrier-protein] dehydratase (n-C12:0) (3HAD120), EC 4.2.1.59
   (R)-3-Hydroxydodecanoyl-[acyl-carrier protein] → H2O + Trans-Dodec-2-enoyl-[acyl-carrier protein]  (cytosol)
   Genes: WP_056973862.1

19. Enoyl-[acyl-carrier-protein] reductase (NADH) (n-C12:0) (EAR120x), EC 2.3.1.-
   H+ + Nicotinamide adenine dinucleotide - reduced + Trans-Dodec-2-enoyl-[acyl-carrier protein] → Dodecanoyl-ACP (n-C12:0ACP) + Nicotinamide adenine dinucleotide  (cytosol)
   Genes: WP_056973839.1

20. 3-oxoacyl-[acyl-carrier-protein] synthase (n-C14:0) (3OAS140), EC 2.3.1.86
   Dodecanoyl-ACP (n-C12:0ACP) + H+ + Malonyl-[acyl-carrier protein] → 3-Oxotetradecanoyl-[acyl-carrier protein] + Acyl carrier protein + CO2  (cytosol)
   Genes: WP_056973858.1 or WP_057877457.1

21. 3-oxoacyl-[acyl-carrier-protein] reductase (n-C14:0) (3OAR140), EC 2.3.1.86
   3-Oxotetradecanoyl-[acyl-carrier protein] + H+ + Nicotinamide adenine dinucleotide phosphate - reduced ⇌ (R)-3-Hydroxytetradecanoyl-[acyl-carrier protein] + Nicotinamide adenine dinucleotide phosphate  (cytosol)
   Genes: WP_056973854.1

22. 3-hydroxyacyl-[acyl-carrier-protein] dehydratase (n-C14:0) (3HAD140), EC 4.2.1.59
   (R)-3-Hydroxytetradecanoyl-[acyl-carrier protein] → H2O + Trans-Tetradec-2-enoyl-[acyl-carrier protein]  (cytosol)
   Genes: WP_056973862.1

23. Enoyl-[acyl-carrier-protein] reductase (NADH) (n-C14:0) (EAR140x), EC 2.3.1.-
   H+ + Nicotinamide adenine dinucleotide - reduced + Trans-Tetradec-2-enoyl-[acyl-carrier protein] → Myristoyl-ACP (n-C14:0ACP) + Nicotinamide adenine dinucleotide  (cytosol)
   Genes: WP_056973839.1

24. 3-oxoacyl-[acyl-carrier-protein] synthase (n-C16:0) (3OAS160), EC 2.3.1.86
   H+ + Malonyl-[acyl-carrier protein] + Myristoyl-ACP (n-C14:0ACP) → 3-Oxohexadecanoyl-[acyl-carrier protein] + Acyl carrier protein + CO2  (cytosol)
   Genes: WP_056973858.1 or WP_057877457.1

25. 3-oxoacyl-[acyl-carrier-protein] reductase (n-C16:0) (3OAR160), EC 2.3.1.86
   3-Oxohexadecanoyl-[acyl-carrier protein] + H+ + Nicotinamide adenine dinucleotide phosphate - reduced ⇌ R-3-hydroxypalmitoyl-[acyl-carrier protein] + Nicotinamide adenine dinucleotide phosphate  (cytosol)
   Genes: WP_056973854.1

26. 3-hydroxyacyl-[acyl-carrier-protein] dehydratase (n-C16:0) (3HAD160), EC 4.2.1.59
   R-3-hydroxypalmitoyl-[acyl-carrier protein] → H2O + Trans-Hexadec-2-enoyl-[acyl-carrier protein]  (cytosol)
   Genes: WP_056973862.1

27. Enoyl-[acyl-carrier-protein] reductase (NADH) (n-C16:0) (EAR160x), EC 1.3.1.9
   H+ + Nicotinamide adenine dinucleotide - reduced + Trans-Hexadec-2-enoyl-[acyl-carrier protein] → Nicotinamide adenine dinucleotide + Palmitoyl-ACP (n-C16:0ACP)  (cytosol)
   Genes: WP_056973839.1

28. 3-oxoacyl-[acyl-carrier-protein] synthase (n-C18:0) (3OAS180), EC 2.3.1.41
   H+ + Malonyl-[acyl-carrier protein] + Palmitoyl-ACP (n-C16:0ACP) → 3-Oxooctadecanoyl-[acyl-carrier protein] + Acyl carrier protein + CO2  (cytosol)
   Genes: WP_056973858.1 or WP_057877457.1

29. 3-oxoacyl-[acyl-carrier-protein] reductase (n-C18:0) (3OAR180), EC 1.1.1.100
   3-Oxooctadecanoyl-[acyl-carrier protein] + H+ + Nicotinamide adenine dinucleotide phosphate - reduced ⇌ (R)-3-Hydroxyoctadecanoyl-[acyl-carrier protein] + Nicotinamide adenine dinucleotide phosphate  (cytosol)
   Genes: WP_056973854.1

30. 3-hydroxyacyl-[acyl-carrier-protein] dehydratase (n-C18:0) (3HAD180), EC 4.2.1.61
   (R)-3-Hydroxyoctadecanoyl-[acyl-carrier protein] → H2O + Trans-octadec-2-enoyl-[acyl-carrier protein]  (cytosol)
   Genes: WP_056973862.1

31. Enoyl-[acyl-carrier-protein] reductase (NADH) (n-C18:0) (EAR180x), EC 1.3.1.9
   H+ + Nicotinamide adenine dinucleotide - reduced + Trans-octadec-2-enoyl-[acyl-carrier protein] → Nicotinamide adenine dinucleotide + Octadecanoyl-ACP (n-C18:0ACP)  (cytosol)
   Genes: WP_056973839.1

32. Enoyl-[acyl-carrier-protein] reductase (NADPH) (n-C18:0) (EAR180y), EC 1.3.1.10
   H+ + Nicotinamide adenine dinucleotide phosphate - reduced + Trans-octadec-2-enoyl-[acyl-carrier protein] → Nicotinamide adenine dinucleotide phosphate + Octadecanoyl-ACP (n-C18:0ACP)  (cytosol)
   Genes: WP_056973839.1

33. Acyl-[acyl-carrier-protein] synthetase (n-C14:0) (AACPS1), EC 6.2.1.20
   Acyl carrier protein + ATP + Tetradecanoate (n-C14:0) → AMP + Myristoyl-ACP (n-C14:0ACP) + Diphosphate  (cytosol)

34. Acyl-[acyl-carrier-protein] synthetase  (n-C14:1) (AACPS2), EC 6.2.1.20
   Acyl carrier protein + ATP + Tetradecenoate (n-C14:1) → AMP + Diphosphate + Cis-tetradec-7-enoyl-[acyl-carrier protein] (n-C14:1)  (cytosol)

35. 3-oxoacyl-[acyl-carrier-protein] synthase (n-C16:1) (3OAS161), EC 2.3.1.41
   H+ + Malonyl-[acyl-carrier protein] + Cis-tetradec-7-enoyl-[acyl-carrier protein] (n-C14:1) → 3-oxo-cis-palm-9-eoyl-[acyl-carrier protein] + Acyl carrier protein + CO2  (cytosol)
   Genes: WP_056973858.1 or WP_057877457.1

36. 3-oxoacyl-[acyl-carrier-protein] reductase (n-C16:1) (3OAR161), EC 1.1.1.100
   3-oxo-cis-palm-9-eoyl-[acyl-carrier protein] + H+ + Nicotinamide adenine dinucleotide phosphate - reduced → (R)-3-hydroxy-cis-palm-9-eoyl-[acyl-carrier protein] + Nicotinamide adenine dinucleotide phosphate  (cytosol)
   Genes: WP_056973854.1

37. 3-hydroxyacyl-[acyl-carrier-protein] dehydratase (n-C16:1) (3HAD161), EC 4.2.1.61
   (R)-3-hydroxy-cis-palm-9-eoyl-[acyl-carrier protein] → H2O + Trans-3-cis-9-palmitoleoyl-[acyl-carrier protein]  (cytosol)
   Genes: WP_056973862.1

38. Enoyl-[acyl-carrier-protein] reductase (NADH) (n-C16:1) (EAR161x), EC 1.3.1.9
   H+ + Nicotinamide adenine dinucleotide - reduced + Trans-3-cis-9-palmitoleoyl-[acyl-carrier protein] → Cis-hexadec-9-enoyl-[acyl-carrier protein] (n-C16:1) + Nicotinamide adenine dinucleotide  (cytosol)
   Genes: WP_056973839.1

39. 3-oxoacyl-[acyl-carrier-protein] synthase (n-C18:1) (3OAS181), EC 2.3.1.179
   H+ + Cis-hexadec-9-enoyl-[acyl-carrier protein] (n-C16:1) + Malonyl-[acyl-carrier protein] → 3-oxo-cis-vacc-11-enoyl-[acyl-carrier protein] + Acyl carrier protein + CO2  (cytosol)
   Genes: WP_056973858.1 or WP_057877457.1

40. 3-oxoacyl-[acyl-carrier-protein] reductase (n-C18:1) (3OAR181), EC 1.1.1.100
   3-oxo-cis-vacc-11-enoyl-[acyl-carrier protein] + H+ + Nicotinamide adenine dinucleotide phosphate - reduced → (R)-3-hydroxy-cis-vacc-11-enoyl-[acyl-carrier protein] + Nicotinamide adenine dinucleotide phosphate  (cytosol)
   Genes: WP_056973854.1

41. 3-hydroxyacyl-[acyl-carrier-protein] dehydratase (n-C18:1) (3HAD181), EC 4.2.1.61
   (R)-3-hydroxy-cis-vacc-11-enoyl-[acyl-carrier protein] → H2O + Trans-3-cis-11-vacceoyl-[acyl-carrier protein]  (cytosol)
   Genes: WP_056973862.1

42. Enoyl-[acyl-carrier-protein] reductase (NADH) (n-C18:1) (EAR181x), EC 1.3.1.9
   H+ + Nicotinamide adenine dinucleotide - reduced + Trans-3-cis-11-vacceoyl-[acyl-carrier protein] → Nicotinamide adenine dinucleotide + Cis-octadec-11-enoyl-[acyl-carrier protein] (n-C18:1)  (cytosol)
   Genes: WP_056973839.1

43. Enoyl-[acyl-carrier-protein] reductase (NADPH) (n-C18:1) (EAR181y), EC 1.3.1.10
   H+ + Nicotinamide adenine dinucleotide phosphate - reduced + Trans-3-cis-11-vacceoyl-[acyl-carrier protein] → Nicotinamide adenine dinucleotide phosphate + Cis-octadec-11-enoyl-[acyl-carrier protein] (n-C18:1)  (cytosol)
   Genes: WP_056973839.1

44. Acyl-[acyl-carrier-protein] synthetase  (n-C16:0) (AACPS3), EC 6.2.1.20
   Acyl carrier protein + ATP + Hexadecanoate (n-C16:0) → AMP + Palmitoyl-ACP (n-C16:0ACP) + Diphosphate  (cytosol)

45. Acyl-[acyl-carrier-protein] synthetase  (n-C16:1) (AACPS4)
   Acyl carrier protein + ATP + Hexadecenoate (n-C16:1) → AMP + Cis-hexadec-9-enoyl-[acyl-carrier protein] (n-C16:1) + Diphosphate  (cytosol)

46. Acyl-[acyl-carrier-protein] synthetase  (n-C18:1) (AACPS5)
   Acyl carrier protein + ATP + Octadecenoate (n-C18:1) → AMP + Cis-octadec-11-enoyl-[acyl-carrier protein] (n-C18:1) + Diphosphate  (cytosol)

47. Acyl-[acyl-carrier-protein] synthetase  (n-C18:0) (AACPS6), EC 6.2.1.20
   Acyl carrier protein + ATP + Octadecanoate (n-C18:0) → AMP + Octadecanoyl-ACP (n-C18:0ACP) + Diphosphate  (cytosol)

48. Acyl-[acyl-carrier-protein] synthetase  (n-C12:0) (AACPS7), EC 6.2.1.
   Acyl carrier protein + ATP + Dodecanoate (n-C12:0) → AMP + Dodecanoyl-ACP (n-C12:0ACP) + Diphosphate  (cytosol)

49. Enoyl-[acyl-carrier-protein] reductase (NADPH) (n-C16:1) (EAR161y), EC 1.3.1.10
   H+ + Nicotinamide adenine dinucleotide phosphate - reduced + Trans-3-cis-9-palmitoleoyl-[acyl-carrier protein] → Cis-hexadec-9-enoyl-[acyl-carrier protein] (n-C16:1) + Nicotinamide adenine dinucleotide phosphate  (cytosol)
   Genes: WP_056973839.1

50. Enoyl-[acyl-carrier-protein] reductase (NADPH) (n-C16:0) (EAR160y), EC 1.3.1.10
   H+ + Nicotinamide adenine dinucleotide phosphate - reduced + Trans-Hexadec-2-enoyl-[acyl-carrier protein] → Nicotinamide adenine dinucleotide phosphate + Palmitoyl-ACP (n-C16:0ACP)  (cytosol)
   Genes: WP_056973839.1

51. Enoyl-[acyl-carrier-protein] reductase (NADPH) (n-C14:0) (EAR140y), EC 2.3.1.86
   H+ + Nicotinamide adenine dinucleotide phosphate - reduced + Trans-Tetradec-2-enoyl-[acyl-carrier protein] → Myristoyl-ACP (n-C14:0ACP) + Nicotinamide adenine dinucleotide phosphate  (cytosol)
   Genes: WP_056973839.1

52. Enoyl-[acyl-carrier-protein] reductase (NADPH) (n-C12:0) (EAR120y), EC 2.3.1.86
   H+ + Nicotinamide adenine dinucleotide phosphate - reduced + Trans-Dodec-2-enoyl-[acyl-carrier protein] → Dodecanoyl-ACP (n-C12:0ACP) + Nicotinamide adenine dinucleotide phosphate  (cytosol)
   Genes: WP_056973839.1

53. Enoyl-[acyl-carrier-protein] reductase (NADPH) (n-C10:0) (EAR100y), EC 2.3.1.86
   H+ + Nicotinamide adenine dinucleotide phosphate - reduced + Trans-Dec-2-enoyl-[acyl-carrier protein] → Decanoyl-ACP (n-C10:0ACP) + Nicotinamide adenine dinucleotide phosphate  (cytosol)
   Genes: WP_056973839.1

54. Trans-2-decenoyl-ACP isomerase (T2DECAI)
   Trans-Dec-2-enoyl-[acyl-carrier protein] ⇌ Cis-dec-3-enoyl-[acyl-carrier protein] (n-C10:1)  (cytosol)

55. 3-oxoacyl-[acyl-carrier-protein] synthase (n-C12:1) (3OAS121), EC 2.3.1.41
   Cis-dec-3-enoyl-[acyl-carrier protein] (n-C10:1) + H+ + Malonyl-[acyl-carrier protein] → 3-oxo-cis-dodec-5-enoyl-[acyl-carrier protein] + Acyl carrier protein + CO2  (cytosol)
   Genes: WP_056973858.1 or WP_057877457.1

56. 3-oxoacyl-[acyl-carrier-protein] reductase (n-C12:1) (3OAR121), EC 1.1.1.100
   3-oxo-cis-dodec-5-enoyl-[acyl-carrier protein] + H+ + Nicotinamide adenine dinucleotide phosphate - reduced → (R)-3-hydroxy-cis-dodec-5-enoyl-[acyl-carrier protein] + Nicotinamide adenine dinucleotide phosphate  (cytosol)
   Genes: WP_056973854.1

57. 3-hydroxyacyl-[acyl-carrier-protein] dehydratase (n-C12:1) (3HAD121), EC 4.2.1.61
   (R)-3-hydroxy-cis-dodec-5-enoyl-[acyl-carrier protein] → H2O + Trans-3-cis-5-dodecenoyl-[acyl-carrier protein]  (cytosol)
   Genes: WP_056973862.1

58. Enoyl-[acyl-carrier-protein] reductase (NADH) (n-C12:1) (EAR121x), EC 1.3.1.9
   H+ + Nicotinamide adenine dinucleotide - reduced + Trans-3-cis-5-dodecenoyl-[acyl-carrier protein] → Cis-dodec-5-enoyl-[acyl-carrier protein] (n-C12:1) + Nicotinamide adenine dinucleotide  (cytosol)
   Genes: WP_056973839.1

59. 3-oxoacyl-[acyl-carrier-protein] synthase (n-C14:1) (3OAS141), EC 2.3.1.41
   Cis-dodec-5-enoyl-[acyl-carrier protein] (n-C12:1) + H+ + Malonyl-[acyl-carrier protein] → 3-oxo-cis-myristol-7-eoyl-[acyl-carrier protein] + Acyl carrier protein + CO2  (cytosol)
   Genes: WP_056973858.1 or WP_057877457.1

60. 3-oxoacyl-[acyl-carrier-protein] reductase (n-C14:1) (3OAR141), EC 1.1.1.100
   3-oxo-cis-myristol-7-eoyl-[acyl-carrier protein] + H+ + Nicotinamide adenine dinucleotide phosphate - reduced → (R)-3-hydroxy-cis-myristol-7-eoyl-[acyl-carrier protein] + Nicotinamide adenine dinucleotide phosphate  (cytosol)
   Genes: WP_056973854.1

61. 3-hydroxyacyl-[acyl-carrier-protein] dehydratase (n-C14:1) (3HAD141), EC 4.2.1.61
   (R)-3-hydroxy-cis-myristol-7-eoyl-[acyl-carrier protein] → H2O + Trans-3-cis-7-myristoleoyl-[acyl-carrier protein]  (cytosol)
   Genes: WP_056973862.1

62. Enoyl-[acyl-carrier-protein] reductase (NADH) (n-C14:1) (EAR141x), EC 1.3.1.9
   H+ + Nicotinamide adenine dinucleotide - reduced + Trans-3-cis-7-myristoleoyl-[acyl-carrier protein] → Nicotinamide adenine dinucleotide + Cis-tetradec-7-enoyl-[acyl-carrier protein] (n-C14:1)  (cytosol)
   Genes: WP_056973839.1

63. Enoyl-[acyl-carrier-protein] reductase (NADPH) (n-C14:1) (EAR141y), EC 1.3.1.10
   H+ + Nicotinamide adenine dinucleotide phosphate - reduced + Trans-3-cis-7-myristoleoyl-[acyl-carrier protein] → Nicotinamide adenine dinucleotide phosphate + Cis-tetradec-7-enoyl-[acyl-carrier protein] (n-C14:1)  (cytosol)
   Genes: WP_056973839.1

64. Enoyl-[acyl-carrier-protein] reductase (NADPH) (n-C12:1) (EAR121y), EC 1.3.1.10
   H+ + Nicotinamide adenine dinucleotide phosphate - reduced + Trans-3-cis-5-dodecenoyl-[acyl-carrier protein] → Cis-dodec-5-enoyl-[acyl-carrier protein] (n-C12:1) + Nicotinamide adenine dinucleotide phosphate  (cytosol)
   Genes: WP_056973839.1

65. Enoyl-[acyl-carrier-protein] reductase (NADPH) (n-C8:0) (EAR80y), EC 2.3.1.86
   H+ + Nicotinamide adenine dinucleotide phosphate - reduced + Trans-Oct-2-enoyl-[acyl-carrier protein] → Nicotinamide adenine dinucleotide phosphate + Octanoyl-ACP (n-C8:0ACP)  (cytosol)
   Genes: WP_056973839.1

66. Enoyl-[acyl-carrier-protein] reductase (NADPH) (n-C6:0) (EAR60y), EC 2.3.1.86
   H+ + Nicotinamide adenine dinucleotide phosphate - reduced + Trans-Hex-2-enoyl-[acyl-carrier protein] → Hexanoyl-ACP (n-C6:0ACP) + Nicotinamide adenine dinucleotide phosphate  (cytosol)
   Genes: WP_056973839.1

67. Enoyl-[acyl-carrier-protein] reductase (NADPH) (n-C4:0) (EAR40y), EC 2.3.1.86
   But-2-enoyl-[acyl-carrier protein] + H+ + Nicotinamide adenine dinucleotide phosphate - reduced → Butyryl-ACP (n-C4:0ACP) + Nicotinamide adenine dinucleotide phosphate  (cytosol)
   Genes: WP_056973839.1

68. D-alanine-D-alanine ligase (reversible) (ALAALAr), EC 6.3.2.4
   2 D-Alanine + ATP ⇌ ADP + D-Alanyl-D-alanine + H+ + Phosphate  (cytosol)
   Genes: WP_057878619.1

69. UDP-N-acetylmuramoyl-L-alanyl-D-glutamyl-meso-2,6-diaminopimeloyl-D-alanyl-D-alanine synthetase (UGMDDS), EC 6.3.2.10
   D-Alanyl-D-alanine + ATP + UDP-N-acetylmuramoyl-L-alanyl-D-gamma-glutamyl-meso-2,6-diaminopimelate → ADP + H+ + Phosphate + UDP-N-acetylmuramoyl-L-alanyl-D-glutamyl-meso-2,6-diaminopimeloyl-D-alanyl-D-alanine  (cytosol)
   Genes: WP_057878836.1

70. Phospho-N-acetylmuramoyl-pentapeptide-transferase (meso-2,6-diaminopimelate) (PAPPT3), EC 2.7.8.13
   Undecaprenyl phosphate + UDP-N-acetylmuramoyl-L-alanyl-D-glutamyl-meso-2,6-diaminopimeloyl-D-alanyl-D-alanine → Undecaprenyl-diphospho-N-acetylmuramoyl-L-alanyl-D-glutamyl-meso-2,6-diaminopimeloyl-D-alanyl-D-alanine + UMP  (cytosol)
   Genes: WP_057879413.1

71. UDP-N-acetylglucosamine-N-acetylmuramyl-(pentapeptide)pyrophosphoryl-undecaprenol N-acetylglucosamine transferase (UAGPT3), EC 2.4.1.227
   UDP-N-acetyl-D-glucosamine + Undecaprenyl-diphospho-N-acetylmuramoyl-L-alanyl-D-glutamyl-meso-2,6-diaminopimeloyl-D-alanyl-D-alanine → H+ + Undecaprenyl-diphospho-N-acetylmuramoyl-(N-acetylglucosamine)-L-ala-D-glu-meso-2,6-diaminopimeloyl-D-ala-D-ala + UDP  (cytosol)
   Genes: WP_057879411.1

72. PBP substrate translocator (UAAGMDt)
   Undecaprenyl-diphospho-N-acetylmuramoyl-(N-acetylglucosamine)-L-ala-D-glu-meso-2,6-diaminopimeloyl-D-ala-D-ala [cytosol] ⇌ Undecaprenyl-diphospho-N-acetylmuramoyl-(N-acetylglucosamine)-L-ala-D-glu-meso-2,6-diaminopimeloyl-D-ala-D-ala [extracellular space]

73. Murein polymerizing transglycosylase 2 (three linked units) (MPTG2ex)
   Two linked disacharide pentapeptide murein units (uncrosslinked, middle of chain) + Undecaprenyl-diphospho-N-acetylmuramoyl-(N-acetylglucosamine)-L-ala-D-glu-meso-2,6-diaminopimeloyl-D-ala-D-ala → H+ + Three linked disacharide pentapeptide murein units (uncrosslinked, middle of chain) + Undecaprenyl diphosphate  (extracellular space)
   Genes: WP_057879114.1

74. Murein crosslinking transpeptidase 1A:(A2pm->D-ala) (periplasm) (MCTP2Aex)
   Three linked disacharide pentapeptide murein units (uncrosslinked, middle of chain) → 2 D-Alanine + Three disacharide linked murein units (pentapeptide crosslinked tetrapeptide (A2pm->D-ala) tetrapeptide corsslinked tetrapeptide (A2pm->D-ala)) (middle of chain)  (extracellular space)
   Genes: WP_057879114.1

75. Murein D,D-carboxypeptidase (murein5px4px4p) (periplasm) (MDDCP2ex), EC 3.4.16.4
   H2O + Three disacharide linked murein units (pentapeptide crosslinked tetrapeptide (A2pm->D-ala) tetrapeptide corsslinked tetrapeptide (A2pm->D-ala)) (middle of chain) → D-Alanine + Three disacharide linked murein units (tetrapeptide crosslinked tetrapeptide (A2pm->D-ala) & tetrapeptide corsslinked tetrapeptide (A2pm->D-ala)) (middle of chain)  (extracellular space)
   Genes: WP_057878531.1

76. Undecaprenyl-diphosphatase (periplasm) (UDCPDPex)
   H2O + Undecaprenyl diphosphate → H+ + Phosphate + Undecaprenyl phosphate  (extracellular space)
   Genes: WP_057877675.1

77. Murein polymerizing transglycosylase (MPTGex)
   2 Undecaprenyl-diphospho-N-acetylmuramoyl-(N-acetylglucosamine)-L-ala-D-glu-meso-2,6-diaminopimeloyl-D-ala-D-ala → 2 H+ + Two linked disacharide pentapeptide murein units (uncrosslinked, middle of chain) + 2 Undecaprenyl diphosphate  (extracellular space)
   Genes: WP_057879114.1

78. Murein crosslinking transpeptidase 1A:(A2pm->D-ala) (periplasm) (MCTP1Aex)
   Two linked disacharide pentapeptide murein units (uncrosslinked, middle of chain) → D-Alanine + Two disacharide linked murein units, pentapeptide crosslinked tetrapeptide (A2pm->D-ala) (middle of chain)  (extracellular space)
   Genes: WP_057879114.1

79. Murein D,D-carboxypeptidase (murein5px4p) (periplasm) (MDDCP1ex), EC 3.4.16.4
   H2O + Two disacharide linked murein units, pentapeptide crosslinked tetrapeptide (A2pm->D-ala) (middle of chain) → D-Alanine + Two disacharide linked murein units, tetrapeptide corsslinked tetrapeptide (A2pm->D-ala) (middle of chain)  (extracellular space)
   Genes: WP_057878531.1

80. Murein crosslinking transpeptidase 1B:(A2pm->A2pm) (periplasm) (MCTP1Bex)
   Two linked disacharide pentapeptide murein units (uncrosslinked, middle of chain) → D-Alanyl-D-alanine + Two disacharide linked murein units, pentapeptide corsslinked tripeptide (A2pm->A2pm) (middle of chain)  (extracellular space)
   Genes: WP_057879114.1

81. Murein D,D-carboxypeptidase (murein5p5p) (periplasm) (MDDCP3ex), EC 3.4.16.4
   H2O + Two linked disacharide pentapeptide murein units (uncrosslinked, middle of chain) → D-Alanine + Two linked disacharide pentapeptide and tetrapeptide murein units (uncrosslinked, middle of chain)  (extracellular space)
   Genes: WP_057878531.1

82. Murein D,D-carboxypeptidase (murein5p4p) (periplasm) (MDDCP4ex), EC 3.4.16.4
   H2O + Two linked disacharide pentapeptide and tetrapeptide murein units (uncrosslinked, middle of chain) → D-Alanine + Two linked disacharide tetrapeptide murein units (uncrosslinked, middle of chain)  (extracellular space)
   Genes: WP_057878531.1

83. Fatty-acid-CoA ligase (tetradecanoate transport via vectoral Co-A coupling) (FACOAL140t2pp)
   ATP [cytosol] + Coenzyme A [cytosol] + H+ [periplasm] + Tetradecanoate (n-C14:0) [periplasm] → AMP [cytosol] + H+ [cytosol] + Diphosphate [cytosol] + Tetradecanoyl-CoA (n-C14:0CoA) [cytosol]

84. Fatty-acid-CoA thioesterase (tetradecanoate) (FACOAE140), EC 3.1.2.2
   H2O + Tetradecanoyl-CoA (n-C14:0CoA) → Coenzyme A + H+ + Tetradecanoate (n-C14:0)  (cytosol)
   Genes: WP_057878237.1

85. Fatty-acid-CoA ligase (tetradecenoate transport via vectoral Co-A coupling) (FACOAL141t2pp)
   ATP [cytosol] + Coenzyme A [cytosol] + H+ [periplasm] + Tetradecenoate (n-C14:1) [periplasm] → AMP [cytosol] + H+ [cytosol] + Diphosphate [cytosol] + Tetradecenoyl-CoA (n-C14:1CoA) [cytosol]

86. Fatty-acid-CoA thioesterase (tetradecenoate) (FACOAE141)
   H2O + Tetradecenoyl-CoA (n-C14:1CoA) → Coenzyme A + H+ + Tetradecenoate (n-C14:1)  (cytosol)

87. Fatty-acid-CoA ligase (hexadecenoate transport via vectoral Co-A coupling) (FACOAL161t2pp)
   ATP [cytosol] + Coenzyme A [cytosol] + H+ [periplasm] + Hexadecenoate (n-C16:1) [periplasm] → AMP [cytosol] + H+ [cytosol] + Hexadecenoyl-CoA (n-C16:1CoA) [cytosol] + Diphosphate [cytosol]

88. Fatty-acid-CoA thioesterase (hexadecenoate) (FACOAE161)
   H2O + Hexadecenoyl-CoA (n-C16:1CoA) → Coenzyme A + H+ + Hexadecenoate (n-C16:1)  (cytosol)
   Genes: WP_057878237.1

89. Glucosamine-1-phosphate N-acetyltransferase (G1PACT), EC 2.3.1.157
   Acetyl-CoA + D-Glucosamine 1-phosphate → N-Acetyl-D-glucosamine 1-phosphate + Coenzyme A + H+  (cytosol)
   Genes: WP_057878869.1

90. UDP-N-acetylglucosamine diphosphorylase (UAGDP), EC 2.7.7.23
   N-Acetyl-D-glucosamine 1-phosphate + H+ + UTP → Diphosphate + UDP-N-acetyl-D-glucosamine  (cytosol)
   Genes: WP_057878869.1

91. UDP-N-acetylglucosamine 1-carboxyvinyltransferase (UAGCVT), EC 2.5.1.7
   Phosphoenolpyruvate + UDP-N-acetyl-D-glucosamine → Phosphate + UDP-N-acetyl-3-O-(1-carboxyvinyl)-D-glucosamine  (cytosol)
   Genes: WP_057878627.1 or WP_057878852.1

92. UDP-N-acetylenolpyruvoylglucosamine reductase (UAPGR), EC 1.3.1.98
   H+ + Nicotinamide adenine dinucleotide phosphate - reduced + UDP-N-acetyl-3-O-(1-carboxyvinyl)-D-glucosamine → Nicotinamide adenine dinucleotide phosphate + UDP-N-acetylmuramate  (cytosol)
   Genes: WP_057878692.1

93. UDP-N-acetylmuramoyl-L-alanine synthetase (UAMAS), EC 6.3.2.8
   L-Alanine + ATP + UDP-N-acetylmuramate → ADP + H+ + Phosphate + UDP-N-acetylmuramoyl-L-alanine  (cytosol)
   Genes: WP_057877987.1

94. UDP-N-acetylmuramoyl-L-alanyl-D-glutamate synthetase (UAMAGS), EC 6.3.2.9
   ATP + D-Glutamate + UDP-N-acetylmuramoyl-L-alanine → ADP + H+ + Phosphate + UDP-N-acetylmuramoyl-L-alanyl-D-glutamate  (cytosol)
   Genes: WP_057879412.1

95. UDP-N-acetylmuramoyl-L-alanyl-D-glutamyl-meso-2,6-diaminopimelate synthetase (UAAGDS), EC 6.3.2.13
   Meso-2,6-Diaminoheptanedioate + ATP + UDP-N-acetylmuramoyl-L-alanyl-D-glutamate → ADP + H+ + Phosphate + UDP-N-acetylmuramoyl-L-alanyl-D-gamma-glutamyl-meso-2,6-diaminopimelate  (cytosol)
   Genes: WP_057878643.1 or WP_057879138.1

96. UTP-glucose-1-phosphate uridylyltransferase (irreversible) (GALUi), EC 2.7.7.9
   D-Glucose 1-phosphate + H+ + UTP → Diphosphate + UDPglucose  (cytosol)
   Genes: WP_057878716.1

97. Glutamine-fructose-6-phosphate transaminase (GF6PTA), EC 2.6.1.16
   D-Fructose 6-phosphate + L-Glutamine → D-Glucosamine 6-phosphate + L-Glutamate  (cytosol)
   Genes: WP_057878676.1

98. Phosphoglucosamine mutase (PGAMT), EC 5.4.2.10
   D-Glucosamine 1-phosphate ⇌ D-Glucosamine 6-phosphate  (cytosol)
   Genes: WP_057878677.1

99. Glutamate racemase (GLUR), EC 5.1.1.3
   D-Glutamate ⇌ L-Glutamate  (cytosol)
   Genes: WP_057878046.1

100. Murein D,D-carboxypeptidase (murein5p3p) (periplasm) (MDDCP5ex), EC 3.4.16.4
   H2O + Two linked disacharide pentapeptide and tripeptide murein units (uncrosslinked, middle of chain) → D-Alanine + Two linked disacharide tetrapeptide and tripeptide murein units (uncrosslinked, middle of chain)  (extracellular space)
   Genes: WP_057878531.1

101. Myo-inositol 1-phosphatase (MI1PP), EC 3.1.3.25
   H2O + 1D-myo-Inositol 1-phosphate → Myo-Inositol + Phosphate  (cytosol)
   Genes: WP_057877522.1

102. Undecaprenyl-diphosphatase (UDCPDP)
   H2O + Undecaprenyl diphosphate → H+ + Phosphate + Undecaprenyl phosphate  (cytosol)
   Genes: WP_057877675.1